Organism: Erythrobacter neustonensis. Proteins placed by automatic annotation (unreviewed entries).

Sub-pathway: L-leucine from 3-methyl-2-oxobutanoate
Step 1 of 4: 2-isopropylmalate synthase (EC 2.3.3.13). Genes: leuA (A9D12_11650, A0A192D5V7)
  3-methyl-2-oxobutanoate + acetyl-CoA + H2O = (2S)-2-isopropylmalate + CoA + H(+) [RHEA:21524]
Step 2 of 4: 3-isopropylmalate dehydratase (EC 4.2.1.33). Genes: leuD (A9D12_01100, A0A192D1D2), leuC (A9D12_01090, A0A192D892)
  (2R,3S)-3-isopropylmalate = (2S)-2-isopropylmalate [RHEA:32287]
Step 3 of 4: 3-isopropylmalate dehydrogenase (EC 1.1.1.85). Genes: leuB (A9D12_13970, A0A192D7P3)
  (2R,3S)-3-isopropylmalate + NAD(+) = 4-methyl-2-oxopentanoate + CO2 + NADH [RHEA:32271]
Step 4 of 4: branched-chain-amino-acid transaminase (EC 2.6.1.42). Genes: A9D12_14005 (A0A192D5V9)
  L-valine + 2-oxoglutarate = 3-methyl-2-oxobutanoate + L-glutamate [RHEA:24813]
  L-isoleucine + 2-oxoglutarate = (S)-3-methyl-2-oxopentanoate + L-glutamate [RHEA:24801]
  L-leucine + 2-oxoglutarate = 4-methyl-2-oxopentanoate + L-glutamate [RHEA:18321]

Pathway: L-leucine biosynthesis (amino-acid biosynthesis) in Erythrobacter neustonensis.
